IMP biosynthesis via salvage pathway in Amblyomma variegatum

Class: Purine metabolism. Proteins placed by automatic annotation (unreviewed entries).

Sub-pathway: IMP from hypoxanthine
Step 1 of 1: hypoxanthine phosphoribosyltransferase (EC 2.4.2.8). Genes: F0JA22
  IMP + diphosphate = hypoxanthine + 5-phospho-alpha-D-ribose 1-diphosphate [RHEA:17973]
